UDP-N-acetyl-alpha-D-glucosamine biosynthesis in Streptomyces fagopyri

Class: Nucleotide-sugar biosynthesis. Proteins placed by automatic annotation (unreviewed entries).

Sub-pathway: UDP-N-acetyl-alpha-D-glucosamine from N-acetyl-alpha-D-glucosamine 1-phosphate
Step 1 of 1: UDP-N-acetylglucosamine diphosphorylase (EC 2.7.7.23); glucosamine-1-phosphate N-acetyltransferase (EC 2.3.1.157). Genes: glmU (GFH48_23840, A0A5Q0LHD8)
  N-acetyl-alpha-D-glucosamine 1-phosphate + UTP + H(+) = UDP-N-acetyl-alpha-D-glucosamine + diphosphate [RHEA:13509]
  alpha-D-glucosamine 1-phosphate + acetyl-CoA = N-acetyl-alpha-D-glucosamine 1-phosphate + CoA + H(+) [RHEA:13725]
